L-histidine degradation into L-glutamate in Motilibacter rhizosphaerae

Class: Amino-acid degradation. Proteins placed by automatic annotation (unreviewed entries).

Sub-pathway: N-formimidoyl-L-glutamate from L-histidine
Step 1 of 3: histidine ammonia-lyase (EC 4.3.1.3). Genes: EV189_0116 (A0A4Q7NUJ5)
  L-histidine = trans-urocanate + NH4(+) [RHEA:21232]
Step 2 of 3: urocanate hydratase (EC 4.2.1.49). Genes: hutU (EV189_0115, A0A4Q7NUS9)
  4-imidazolone-5-propanoate = trans-urocanate + H2O [RHEA:13101]
Step 3 of 3: imidazolonepropionase (EC 3.5.2.7). Genes: hutI (EV189_0113, A0A4Q7NUK7)
  4-imidazolone-5-propanoate + H2O = N-formimidoyl-L-glutamate [RHEA:23660]
